A KEGG organism pathway
Organism: Helicobacter winghamensis (Prokaryotes > Bacteria > Campylobacterota > Helicobacter)
Genes are placed on KEGG's reference pathway by orthology. The organism may not use every step.

Reactions
  L-Aspartate => 4-Phospho-L-aspartate. ATP + L-Aspartate <=> ADP + 4-Phospho-L-aspartate (R00480, EC 2.7.2.4). Catalysed by aspartate kinase: A0Z60_06940.
  Sulfate => Adenylyl sulfate. ATP + Sulfate <=> Diphosphate + Adenylyl sulfate (R00529, EC 2.7.7.4). Catalysed by sulfate adenylyltransferase: A0Z60_02920.
  Pyruvate + L-Aspartate 4-semialdehyde => (2S,4S)-4-Hydroxy-2,3,4,5-tetrahydrodipicolinate. L-Aspartate 4-semialdehyde + Pyruvate <=> (2S,4S)-4-Hydroxy-2,3,4,5-tetrahydrodipicolinate + H2O (R10147, EC 4.3.3.7). Catalysed by 4-hydroxy-tetrahydrodipicolinate synthase: A0Z60_06760.
  (2S,4S)-4-Hydroxy-2,3,4,5-tetrahydrodipicolinate => 2,3,4,5-Tetrahydrodipicolinate. 2,3,4,5-Tetrahydrodipicolinate + NAD+ + H2O <=> (2S,4S)-4-Hydroxy-2,3,4,5-tetrahydrodipicolinate + NADH + H+ (R04198, EC 1.17.1.8). Catalysed by 4-hydroxy-tetrahydrodipicolinate reductase: A0Z60_02025.
  (2S,4S)-4-Hydroxy-2,3,4,5-tetrahydrodipicolinate => 2,3,4,5-Tetrahydrodipicolinate. 2,3,4,5-Tetrahydrodipicolinate + NADP+ + H2O <=> (2S,4S)-4-Hydroxy-2,3,4,5-tetrahydrodipicolinate + NADPH + H+ (R04199, EC 1.17.1.8). Catalysed by 4-hydroxy-tetrahydrodipicolinate reductase: A0Z60_02025.

Other genes on the map
  A0Z60_02675: aspartate-semialdehyde dehydrogenase [K00133; EC 1.2.1.11]

The pathway described above: Monobactam biosynthesis - Helicobacter winghamensis
KEGG pathway hwi00261
Class: Metabolism > Biosynthesis of other secondary metabolites

Monobactams are beta-lactam antibiotics containing a monocyclic beta-lactam nucleus, which is structurally different from penicillin and cephalosporin core structures with another fused ring. This diagram shows biosynthesis of nocardicin A, a naturally occurring monobactam, via the pentapeptide formed by condensation of L-4-hydroxyphenylglycine (L-pHPG), L-arginine and L-serine. Other naturally occurring monobactams are also shown but the biosynthetic pathway is not yet fully characterized. Sulfazecin and other 3-aminomonobactamic acid derivatives are derived from serine or threonine, and tabtoxinine-beta-lactam is a phytotoxin. Aztreonam, a synthetic monobactam originally isolated as SQ 26,180 from Chromobacterium violaceum, is the first clinically used monobactam.
